A KEGG organism pathway
Organism: Streptomyces inhibens (Prokaryotes > Bacteria > Actinomycetota > Streptomyces)
The steps and any description are KEGG's general ones. This genome's genes are matched to them by orthology.

Reactions:
- UDP-glucose <=> UDP-glucuronate. UDP-glucose + H2O + 2 NAD+ <=> UDP-glucuronate + 2 NADH + 2 H+ (R00286, EC 1.1.1.22). Catalysed by UDPglucose 6-dehydrogenase: KI385_18540.
- D-Xylulose <=> D-Xylulose 5-phosphate. ATP + D-Xylulose <=> ADP + D-Xylulose 5-phosphate (R01639, EC 2.7.1.17). Catalysed by xylulokinase: KI385_15520, xylB (KI385_37585), xylB (KI385_37915), KI385_38850.
- D-Glucose 1-phosphate => UDP-glucose. UTP + D-Glucose 1-phosphate <=> Diphosphate + UDP-glucose (R00289, EC 2.7.7.9). Catalysed by UTP--glucose-1-phosphate uridylyltransferase: galU (KI385_19340).
- 2,5-Dioxopentanoate => 2-Oxoglutarate. 2,5-Dioxopentanoate + NAD+ + H2O <=> 2-Oxoglutarate + NADH + H+ (R11768, EC 1.2.1.-). Catalysed by alpha-ketoglutaric semialdehyde dehydrogenase: KI385_04275.
- D-Xylose <=> D-Xylulose (R01432, EC 5.3.1.5). Catalysed by xylose isomerase: xylA (KI385_37590).
- D-Ribulose 5-phosphate <=> D-Xylulose 5-phosphate (R01529, EC 5.1.3.1). Catalysed by ribulose-phosphate 3-epimerase: rpe (KI385_09410).
- D-Ribulose <=> D-Ribulose 5-phosphate. ATP + D-Ribulose <=> ADP + D-Ribulose 5-phosphate (R01526, EC 2.7.1.47). Catalysed by D-ribulokinase: KI385_37520.
- D-Ribulose 1-phosphate <=> Glycerone phosphate + Glycolaldehyde (R12696, EC 4.1.2.17). Catalysed by L-fuculose-phosphate aldolase: KI385_11870.

The pathway described above: Pentose and glucuronate interconversions - Streptomyces inhibens
KEGG pathway sine00040
Class: Metabolism > Carbohydrate metabolism
